Glutathione metabolism in Nocardioides albidus

Class: Sulfur metabolism. Proteins placed by automatic annotation (unreviewed entries).

Member: glutathione gamma-glutamate hydrolase (EC 3.4.19.13); gamma-glutamyltransferase (EC 2.3.2.2). Genes: ggt (FHP29_04135, A0A5C4WFI9)
  glutathione + H2O = L-cysteinylglycine + L-glutamate [RHEA:28807]
  an N-terminal (5-L-glutamyl)-[peptide] + an alpha-amino acid = 5-L-glutamyl amino acid + an N-terminal L-alpha-aminoacyl-[peptide] [RHEA:23904]
  an S-substituted glutathione + H2O = an S-substituted L-cysteinylglycine + L-glutamate [RHEA:59468]
